Pathway: Acarbose and validamycin biosynthesis - Pseudomonas yamanorum
KEGG pathway pym00525
Organism: Pseudomonas yamanorum (Prokaryotes > Bacteria > other Gammaproteobacteria > Pseudomonas)
Projected from a reference pathway through KEGG orthologs, so not all of it need apply to this organism.
Class: Metabolism > Biosynthesis of other secondary metabolites

## Reactions
- D-Glucose 1-phosphate => dTDP-glucose. dTTP + D-Glucose 1-phosphate <=> Diphosphate + dTDP-glucose (R02328, EC 2.7.7.24). Catalysed by glucose-1-phosphate thymidylyltransferase: AK972_5659.
- dTDP-glucose => dTDP-4-oxo-6-deoxy-D-glucose. dTDP-glucose <=> dTDP-4-oxo-6-deoxy-D-glucose + H2O (R06513, EC 4.2.1.46). Catalysed by dTDP-glucose 4,6-dehydratase: AK972_5658.
